Organism: Simonsiella muelleri ATCC 29453, genome GCF_002951835.1 (Betaproteobacteria); 1 of 12 orthologous groups of one pathway present.

- TadD, Flp/Tad pilus assembly pilotin TadD, contains TPR repeats (COG5010): BWP33_RS02250 (WP_002640994.1, 602 aa)
Not found in this genome: CpaA (COG4960), CpaB (COG3745), CpaC (COG4964), CpaE (COG4963), CpaF (COG4962), Flp (COG3847), RcpB (COG6008), TadB (COG4965), TadC (COG2064), TadE (COG4961), TadF (COG6007)

Pathway or system: Flp/Tad pili.
